L-valine degradation in Alkalimonas amylolytica

Class: Amino-acid degradation. Proteins placed by automatic annotation (unreviewed entries).

Member: 3-hydroxyisobutyrate dehydrogenase (EC 1.1.1.31). Genes: SAMN04488051_1046 (A0A1H4C6V7)
  3-hydroxy-2-methylpropanoate + NAD(+) = 2-methyl-3-oxopropanoate + NADH + H(+) [RHEA:17681]
